MapMan bin: Photosynthesis > photophosphorylation > chlororespiration > NADH dehydrogenase-like (NDH) complex > electron donor-binding subcomplex E
Species: Fragaria vesca
Database: MapMan bin assignment (PLAZA 5.0)
Identifier: 1.1.8.1.5
Parent bin: Photosynthesis > photophosphorylation > chlororespiration > NADH dehydrogenase-like (NDH) complex
Child terms with annotated genes: Photosynthesis > photophosphorylation > chlororespiration > NADH dehydrogenase-like (NDH) complex > electron donor-binding subcomplex E > component NdhS (1); Photosynthesis > photophosphorylation > chlororespiration > NADH dehydrogenase-like (NDH) complex > electron donor-binding subcomplex E > component NdhT (1); Photosynthesis > photophosphorylation > chlororespiration > NADH dehydrogenase-like (NDH) complex > electron donor-binding subcomplex E > component NdhU (1); Photosynthesis > photophosphorylation > chlororespiration > NADH dehydrogenase-like (NDH) complex > electron donor-binding subcomplex E > component NdhV (1)

Photosynthesis > photophosphorylation > chlororespiration > NADH dehydrogenase-like (NDH) complex > electron donor-binding subcomplex E > component NdhS (1):
FvH4_5g04650

Photosynthesis > photophosphorylation > chlororespiration > NADH dehydrogenase-like (NDH) complex > electron donor-binding subcomplex E > component NdhT (1):
FvH4_5g32300

Photosynthesis > photophosphorylation > chlororespiration > NADH dehydrogenase-like (NDH) complex > electron donor-binding subcomplex E > component NdhU (1):
- FvH4_2g31130

Photosynthesis > photophosphorylation > chlororespiration > NADH dehydrogenase-like (NDH) complex > electron donor-binding subcomplex E > component NdhV (1):
- FvH4_5g27060
